2-deoxy-D-ribose 1-phosphate degradation in Penicillium nordicum

Class: Carbohydrate degradation. Proteins placed by automatic annotation (unreviewed entries).

Sub-pathway: D-glyceraldehyde 3-phosphate and acetaldehyde from 2-deoxy-alpha-D-ribose 1-phosphate
Step 2 of 2: deoxyribose-phosphate aldolase (EC 4.1.2.4). Genes: ACN38_g4023 (A0A0M9WHH1)
  2-deoxy-D-ribose 5-phosphate = D-glyceraldehyde 3-phosphate + acetaldehyde [RHEA:12821]
